Nitrate reduction (denitrification) in Ruegeria conchae

Class: Nitrogen metabolism. Proteins placed by automatic annotation (unreviewed entries).

Sub-pathway: dinitrogen from nitrate
Step 4 of 4: nitrous-oxide reductase (EC 1.7.2.4). Genes: nosZ (CLV75_2921, A0A497Z828)
  N2 + 2 Fe(III)-[cytochrome c] + H2O = nitrous oxide + 2 Fe(II)-[cytochrome c] + 2 H(+) [RHEA:43108]
